Organism: Oropetium thomaeum
Source: MapMan bin assignment (PLAZA 5.0)

Genes assigned to this bin (1):
- Ot_Chr5_g15428

MapMan bin: RNA biosynthesis > RNA polymerase II-dependent transcription > RNA polymerase-II assembly and nuclear import > assembly factor (RPAP3)
Identifier: 15.3.1.1
Parent bin: RNA biosynthesis > RNA polymerase II-dependent transcription > RNA polymerase-II assembly and nuclear import
